FMN biosynthesis in Pyrinomonas methylaliphatogenes

Class: Cofactor biosynthesis. Proteins placed by automatic annotation (unreviewed entries).

Sub-pathway: FMN from riboflavin (ATP route)
Step 1 of 1: riboflavin kinase (EC 2.7.1.26); FAD synthase (EC 2.7.7.2). Genes: PYK22_00510 (A0A0B6WU13)
  riboflavin + ATP = FMN + ADP + H(+) [RHEA:14357]
  FMN + ATP + H(+) = FAD + diphosphate [RHEA:17237]
